L484_023094 targets
Morus notabilis, PlantRegMap

Method: promoter scan with the factor's binding motif, no further support

Genes with the motif in their promoter (316):
L484_005631, L484_008310, L484_023639, L484_016707, L484_020370, L484_023807, L484_023462, L484_024572, L484_020134, L484_012830, L484_017444, L484_027447, L484_005033, L484_000522, L484_023015, L484_002778, L484_024891, L484_025564, L484_020770, L484_012792, L484_014486, L484_005570, L484_022147, L484_023687, L484_013902,
L484_017724, L484_011546, L484_008802, L484_005357, L484_000043, L484_012896, L484_011055, L484_020851, L484_021322, L484_022973, L484_014076, L484_011978, L484_009017, L484_013063, L484_009492, L484_015282, L484_022747, L484_027140, L484_010298, L484_015615, L484_023183, L484_006768, L484_017366, L484_011185, L484_012383,
L484_020113, L484_019629, L484_002115, L484_011142, L484_020454, L484_023010, L484_027521, L484_013954, L484_007494, L484_001151, L484_019235, L484_021858, L484_008467, L484_023885, L484_006435, L484_014412, L484_001875, L484_020616, L484_015508, L484_021587, L484_010909, L484_008573, L484_018967, L484_015088, L484_007000,
L484_020031, L484_013193, L484_002098, L484_019698, L484_024147, L484_002531, L484_022381, L484_008358, L484_001700, L484_019236, L484_023212, L484_020807, L484_027538, L484_015960, L484_003599, L484_025666, L484_019423, L484_013178, L484_003274, L484_006730, L484_008071, L484_003535, L484_005693, L484_003126, L484_020914,
L484_014262, L484_018642, L484_014172, L484_023193, L484_015959, L484_023522, L484_015973, L484_025976, L484_024072, L484_023014, L484_010192, L484_019165, L484_017695, L484_001435, L484_022311, L484_001826, L484_006859, L484_021200, L484_003501, L484_012519, L484_023025, L484_018355, L484_012618, L484_023894, L484_019752,
L484_008110, L484_010292, L484_016627, L484_023962, L484_004569, L484_021418, L484_001733, L484_016626, L484_018453, L484_002779, L484_023161, L484_012814, L484_006892, L484_017378, L484_012819, L484_022307, L484_002336, L484_007678, L484_023895, L484_005554, L484_026956, L484_002732, L484_016316, L484_022853, L484_012372,
L484_020123, L484_026440, L484_024126, L484_022358, L484_020812, L484_014360, L484_015513, L484_017663, L484_026398, L484_024636, L484_022404, L484_027984, L484_008291, L484_022072, L484_007003, L484_008809, L484_023964, L484_007712, L484_026378, L484_013099, L484_019628, L484_013022, L484_011123, L484_024180, L484_001027,
L484_008484, L484_026788, L484_026815, L484_008880, L484_009591, L484_020820, L484_015411, L484_012522, L484_020923, L484_010278, L484_016507, L484_015563, L484_013308, L484_002303, L484_025064, L484_009302, L484_018637, L484_008011, L484_007004, L484_004590, L484_017539, L484_022510, L484_015996, L484_004844, L484_022540,
L484_002947, L484_018217, L484_024516, L484_026163, L484_019804, L484_007281, L484_012835, L484_000937, L484_014211, L484_021227, L484_010551, L484_001381, L484_003930, L484_025270, L484_018654, L484_010123, L484_015689, L484_026476, L484_025182, L484_010778, L484_023826, L484_015730, L484_013192, L484_010226, Putative,
L484_025039, L484_006530, L484_018609, L484_015788, L484_009158, L484_014362, L484_024463, L484_010784, L484_021145, L484_007291, L484_006224, L484_018477, L484_015181, L484_022683, L484_004304, L484_023810, L484_007457, L484_025630, L484_022294, L484_020518, L484_026276, L484_015900, L484_018173, L484_004864, L484_026364,
L484_014600, L484_012813, L484_012225, L484_016227, L484_011554, L484_005553, L484_016296, L484_010860, L484_006938, L484_015942, L484_018802, L484_024075, L484_027090, L484_027069, L484_004338, L484_015328, L484_008370, L484_025554, L484_017385, L484_010422, L484_023521, L484_024548, MATE, L484_018656, L484_007908,
L484_007069, L484_024249, L484_008649, L484_015958, L484_027354, L484_025354, L484_017587, L484_008660, L484_004988, L484_012552, L484_014082, L484_018688, L484_015477, L484_003190, L484_010063, L484_013913, L484_020125, L484_007741, L484_001820, L484_005046, L484_008758, L484_020785, L484_002740, L484_000528, L484_020423,
L484_007567, L484_010721, L484_025494, L484_014495, L484_021650, L484_018482, L484_020526, L484_004035, L484_005048, L484_016723, L484_004833, L484_026445, L484_006979, L484_026478, L484_019756, L484_006151
